# Lipoic acid metabolism - Skermanella mucosa
KEGG pathway smuc00785
Organism: Skermanella mucosa (Prokaryotes > Bacteria > Alphaproteobacteria > Skermanella)
Derived from the reference map by orthology, which does not show that the pathway is active here.
Class: Metabolism > Metabolism of cofactors and vitamins

Pyruvate oxidation, pyruvate => acetyl-CoA (module M00307, complete in this genome):
(1) Pyruvate + Thiamin diphosphate => 2-(alpha-Hydroxyethyl)thiamine diphosphate. Pyruvate + Thiamin diphosphate <=> 2-(alpha-Hydroxyethyl)thiamine diphosphate + CO2 (R00014, EC 1.2.4.1). Catalysed by pyruvate dehydrogenase E1 component subunit alpha: pdhA (JL100_012275); pyruvate dehydrogenase E1 component subunit beta: JL100_012270; pyruvate dehydrogenase E1 component: JL100_026950, aceE (JL100_032190).
(2) 2-(alpha-Hydroxyethyl)thiamine diphosphate + Enzyme N6-(lipoyl)lysine <=> [Dihydrolipoyllysine-residue acetyltransferase] S-acetyldihydrolipoyllysine + Thiamin diphosphate (R03270, EC 1.2.4.1). Catalysed by pyruvate dehydrogenase E1 component subunit alpha: pdhA; pyruvate dehydrogenase E1 component subunit beta: JL100_012270; pyruvate dehydrogenase E1 component: JL100_026950, aceE.
(3) [Dihydrolipoyllysine-residue acetyltransferase] S-acetyldihydrolipoyllysine => Acetyl-CoA + Enzyme N6-(dihydrolipoyl)lysine. Acetyl-CoA + Enzyme N6-(dihydrolipoyl)lysine <=> CoA + [Dihydrolipoyllysine-residue acetyltransferase] S-acetyldihydrolipoyllysine (R02569, EC 2.3.1.12). Catalysed by pyruvate dehydrogenase E2 component (dihydrolipoyllysine-residue acetyltransferase): JL100_012265, JL100_013985, aceF (JL100_032185).
  Alternative to steps 1-3: Pyruvate => Acetyl-CoA. Pyruvate + CoA + NAD+ <=> Acetyl-CoA + CO2 + NADH + H+ (R00209, EC 1.2.1.104). Catalysed by pyruvate dehydrogenase E1 component subunit alpha: pdhA; pyruvate dehydrogenase E1 component subunit beta: JL100_012270; pyruvate dehydrogenase E1 component: JL100_026950, aceE; dihydrolipoyl dehydrogenase: lpdA (JL100_012260), lpdA (JL100_025375), lpdA (JL100_032180); pyruvate dehydrogenase E2 component (dihydrolipoyllysine-residue acetyltransferase): JL100_012265, JL100_013985, aceF. Alternatively: 2 Reduced ferredoxin + Acetyl-CoA + CO2 + 2 H+ <=> 2 Oxidized ferredoxin + Pyruvate + CoA (R01196, EC 1.2.7.1). Catalysed by pyruvate-ferredoxin/flavodoxin oxidoreductase: nifJ (JL100_028120). Alternatively: Pyruvate + CoA + Oxidized flavodoxin <=> Acetyl-CoA + CO2 + Reduced flavodoxin (R10866, EC 1.2.8.1). Catalysed by pyruvate-ferredoxin/flavodoxin oxidoreductase: nifJ.
(4) Enzyme N6-(dihydrolipoyl)lysine <=> Enzyme N6-(lipoyl)lysine. Enzyme N6-(dihydrolipoyl)lysine + NAD+ <=> Enzyme N6-(lipoyl)lysine + NADH + H+ (R07618, EC 1.8.1.4). Catalysed by dihydrolipoyl dehydrogenase: lpdA.

Lipoic acid biosynthesis, plants and bacteria, octanoyl-ACP => dihydrolipoyl-E2/H (module M00881, complete in this genome):
(1) Octanoyl-[acp] => [Lipoyl-carrier protein E2]-N6-octanoyl-L-lysine. Octanoyl-[acp] + Lipoyl-carrier protein E2 <=> [Lipoyl-carrier protein E2]-N6-octanoyl-L-lysine + Acyl-carrier protein (R12427, EC 2.3.1.181). Catalysed by lipoyl(octanoyl) transferase: lipB (JL100_005930).
(2) [Lipoyl-carrier protein E2]-N6-octanoyl-L-lysine => Enzyme N6-(dihydrolipoyl)lysine. [Lipoyl-carrier protein E2]-N6-octanoyl-L-lysine + [Fe-S] cluster scaffold protein carrying a [4Fe-4S]2+ cluster + 2 S-Adenosyl-L-methionine + 2 Reduced [2Fe-2S] ferredoxin + 8 H+ <=> Enzyme N6-(dihydrolipoyl)lysine + [Fe-S] cluster scaffold protein + 2 Hydrogen sulfide + 4 Fe2+ + 2 L-Methionine + 2 5'-Deoxyadenosine + 2 Oxidized [2Fe-2S] ferredoxin (R12423, EC 2.8.1.8). Catalysed by lipoyl synthase: lipA (JL100_012255).
(3) From the substrate of step 1: Octanoyl-[acp] => [Glycine cleavage system H]-N6-octanoyl-L-lysine. Octanoyl-[acp] + Glycine cleavage system H <=> [Glycine cleavage system H]-N6-octanoyl-L-lysine + Acyl-carrier protein (R12428, EC 2.3.1.181). Catalysed by lipoyl(octanoyl) transferase: lipB.
(4) [Glycine cleavage system H]-N6-octanoyl-L-lysine => Dihydrolipoylprotein. [Glycine cleavage system H]-N6-octanoyl-L-lysine + [Fe-S] cluster scaffold protein carrying a [4Fe-4S]2+ cluster + 2 S-Adenosyl-L-methionine + 2 Reduced [2Fe-2S] ferredoxin + 8 H+ <=> Dihydrolipoylprotein + [Fe-S] cluster scaffold protein + 2 Hydrogen sulfide + 4 Fe2+ + 2 L-Methionine + 2 5'-Deoxyadenosine + 2 Oxidized [2Fe-2S] ferredoxin (R12424, EC 2.8.1.8). Catalysed by lipoyl synthase: lipA.

Glycine cleavage system (module M00621, complete in this genome):
(1) Glycine + Lipoylprotein <=> [Protein]-S8-aminomethyldihydrolipoyllysine + CO2 (R03425, EC 1.4.4.2). Catalysed by glycine cleavage system P protein (glycine dehydrogenase) subunit 1: gcvPA (JL100_025080); glycine cleavage system P protein (glycine dehydrogenase) subunit 2: gcvPB (JL100_025075).
(2) [Protein]-S8-aminomethyldihydrolipoyllysine + Tetrahydrofolate <=> Dihydrolipoylprotein + 5,10-Methylenetetrahydrofolate + Ammonia (R04125, EC 2.1.2.10). Catalysed by glycine cleavage system T protein (aminomethyltransferase): gcvT (JL100_025090).
(3) Dihydrolipoylprotein <=> Lipoylprotein. Dihydrolipoylprotein + NAD+ <=> Lipoylprotein + NADH + H+ (R03815, EC 1.8.1.4). Catalysed by dihydrolipoyl dehydrogenase: lpdA.
(4) From the substrate of step 2: Glycine + Tetrahydrofolate => Ammonia + 5,10-Methylenetetrahydrofolate. Glycine + Tetrahydrofolate + NAD+ <=> 5,10-Methylenetetrahydrofolate + Ammonia + CO2 + NADH + H+ (R01221, EC 1.4.1.27). Catalysed by glycine cleavage system P protein (glycine dehydrogenase) subunit 1: gcvPA; glycine cleavage system P protein (glycine dehydrogenase) subunit 2: gcvPB; dihydrolipoyl dehydrogenase: lpdA; glycine cleavage system T protein (aminomethyltransferase): gcvT; glycine cleavage system H protein: gcvH (JL100_025085).

Further reactions:
  2-Oxoglutarate + Thiamin diphosphate => 3-Carboxy-1-hydroxypropyl-ThPP. 2-Oxoglutarate + Thiamin diphosphate <=> 3-Carboxy-1-hydroxypropyl-ThPP + CO2 (R00621, EC 1.2.4.2). Catalysed by 2-oxoglutarate dehydrogenase E1 component: JL100_025405.
  3-Carboxy-1-hydroxypropyl-ThPP + Enzyme N6-(lipoyl)lysine <=> [Dihydrolipoyllysine-residue succinyltransferase] S-succinyldihydrolipoyllysine + Thiamin diphosphate (R03316, EC 1.2.4.2). Catalysed by 2-oxoglutarate dehydrogenase E1 component: JL100_025405.
  [Dihydrolipoyllysine-residue succinyltransferase] S-glutaryldihydrolipoyllysine => Enzyme N6-(dihydrolipoyl)lysine + Glutaryl-CoA. Glutaryl-CoA + Enzyme N6-(dihydrolipoyl)lysine <=> CoA + [Dihydrolipoyllysine-residue succinyltransferase] S-glutaryldihydrolipoyllysine (R02571, EC 2.3.1.61). Catalysed by 2-oxoglutarate dehydrogenase E2 component (dihydrolipoamide succinyltransferase): odhB (JL100_025400).
  [Dihydrolipoyllysine-residue succinyltransferase] S-succinyldihydrolipoyllysine => Succinyl-CoA + Enzyme N6-(dihydrolipoyl)lysine. Succinyl-CoA + Enzyme N6-(dihydrolipoyl)lysine <=> CoA + [Dihydrolipoyllysine-residue succinyltransferase] S-succinyldihydrolipoyllysine (R02570, EC 2.3.1.61). Catalysed by 2-oxoglutarate dehydrogenase E2 component (dihydrolipoamide succinyltransferase): odhB.

Modules complete in this genome:
  Glycine cleavage system (M00621)
  Pyruvate oxidation, pyruvate => acetyl-CoA (M00307)
  Lipoic acid biosynthesis, plants and bacteria, octanoyl-ACP => dihydrolipoyl-E2/H (M00881)
